A KEGG organism pathway
Organism: Candidatus Sodalis pierantonii (Prokaryotes > Bacteria > Enterobacteria > Sodalis)
The steps and any description are KEGG's general ones. This genome's genes are matched to them by orthology.

[Interactions and regulation (reference wiring, genes placed by orthology)]
* ypeI is linked to ypeR/yenR via N-(3-Oxohexanoyl)-L-homoserine lactone/N-(3-Oxooctanoyl)homoserine lactone.
* ypeR/yenR induces expression of ypeI and ypeR/yenR.
* ypeR/yenR represses expression of ypeR/yenR and rcsA1.
* crp induces expression of zur.

[Genes]
* hfq (SOPEG_1209): RNA-binding protein Hfq [K03666]
* aroF (SOPEG_0747): 2-keto-3-deoxy-D-arabino-heptulosonate-7-phosphate synthase I alpha [K01626; EC 2.5.1.54]
* glrR (SOPEG_3120): DNA-binding transcriptional activator GlrR [K07715]
* flhD2 (SOPEG_3773): Flagellar transcriptional activator FlhD [K02403]
* flhC1 (SOPEG_0438): Flagellar transcriptional activator FlhC [K02402]
* SOPEG_3472: spermidine/putrescine ABC transporter periplasmic substrate-binding protein [K02055]
* SOPEG_3670: extracellular solute-binding protein family 1 [K02055]
* SOPEG_3470: binding-protein-dependent transport systems inner membrane component [K02053]
* SOPEG_3668: binding-protein-dependent transport systems inner membrane component [K02054]
* SOPEG_3666: ABC transporter-related protein [K02052]
* livH (SOPEG_0631): High-affinity branched-chain amino acid transport system permease protein LivH [K01997]
* ypeI (SOPEG_0642): N-acylhomoserine lactone synthase [K22956; EC 2.3.1.184]
* ypeR (SOPEG_0641): Quorum-sensing transcriptional activator YpeR [K19734]
* yenR (SOPEG_3056): Quorum-sensing transcriptional activator YpeR [K19734]
* rcsA1 (SOPEG_1312): positive DNA-binding transcriptional regulator of capsular polysaccharide synthesis [K07781]
* crp (SOPEG_0253): Cyclic AMP receptor protein [K10914]
* zur (SOPEG_1311): zinc uptake transcriptional repressor [K09823]
* ribA (SOPEG_2538): GTP cyclohydrolase II [K01497; EC 3.5.4.25]
* ribD (SOPEG_4028): Diaminohydroxyphosphoribosylaminopyrimidine deaminase / 5-amino-6-(5-phosphoribosylamino)uracil reductase [K11752; EC 3.5.4.26, 1.1.1.193]
* SOPEG_2277: RND efflux system outer membrane lipoprotein [K18139]
* SOPEG_3307: oligopeptide ABC transporter ATP-binding protein [K02032]
* yidC (SOPEG_4120): Inner membrane protein translocase component YidC long form [K03217]
* secE (SOPEG_3593): preprotein translocase subunit SecE [K03073]
* secG (SOPEG_1260): preprotein translocase subunit SecG [K03075]
* secY (SOPEG_0076): Preprotein translocase secY subunit [K03076]
* yajC1 (SOPEG_3198): preprotein translocase subunit YajC [K03210]
* yajC2 (SOPEG_3287): preprotein translocase subunit YajC [K03210]
* secA (SOPEG_2059): Protein export cytoplasm protein SecA ATPase RNA helicase [K03070; EC 7.4.2.8]
* ftsY (SOPEG_3640): Signal recognition particle receptor protein FtsY (alpha subunit) [K03110]
* secB (SOPEG_0896): Protein export cytoplasm chaperone protein SecB [K03071]
* ffh (SOPEG_1070): signal recognition particle protein [K03106; EC 3.6.5.4]

Name of this pathway: Quorum sensing - Candidatus Sodalis pierantonii
KEGG pathway pes02024
Class: Cellular Processes > Cellular community - prokaryotes
